A KEGG organism pathway
Organism: Orbus sturtevantii (Prokaryotes > Bacteria > other Gammaproteobacteria > Orbus)
Derived from the reference map by orthology, which does not show that the pathway is active here.
Only part of this genome's gene assignments is listed here.

Reactions:
- Palmitoyl-CoA => Hexadecanoic acid. Palmitoyl-CoA + H2O <=> CoA + Hexadecanoic acid (R01274, EC 3.1.2.-). Catalysed by acyl-CoA thioesterase: yciA (RHO12_11930).

This pathway is Biosynthesis of unsaturated fatty acids - Orbus sturtevantii.
KEGG pathway osv01040
Class: Metabolism > Lipid metabolism
